L-lysine degradation via saccharopine pathway in Hericium alpestre

Class: Amino-acid degradation. Proteins placed by automatic annotation (unreviewed entries).

Other members. Genes: EWM64_g1953 (A0A4Z0A4U4)
